Tetrahydrofolate biosynthesis in Pseudomonas brassicae

Class: Cofactor biosynthesis. Proteins placed by automatic annotation (unreviewed entries).

Sub-pathway: 2-amino-4-hydroxy-6-hydroxymethyl-7,8-dihydropteridine diphosphate from 7,8-dihydroneopterin triphosphate
Step 3 of 4: dihydroneopterin aldolase (EC 4.1.2.25); 7,8-dihydroneopterin epimerase (EC 5.1.99.8). Genes: folB (G3436_13535, A0A6B3NWW0)
  7,8-dihydroneopterin = 6-hydroxymethyl-7,8-dihydropterin + glycolaldehyde [RHEA:10540]
  7,8-dihydroneopterin = 7,8-dihydromonapterin [RHEA:45328]

Sub-pathway: 7,8-dihydrofolate from 2-amino-4-hydroxy-6-hydroxymethyl-7,8-dihydropteridine diphosphate and 4-aminobenzoate
Step 1 of 2: dihydropteroate synthase (EC 2.5.1.15). Genes: folP (G3436_02285, A0A6B3NRR0)
  (7,8-dihydropterin-6-yl)methyl diphosphate + 4-aminobenzoate = 7,8-dihydropteroate + diphosphate [RHEA:19949]
Step 2 of 2: tetrahydrofolate synthase (EC 6.3.2.17); dihydrofolate synthase (EC 6.3.2.12). Genes: folC (G3436_24210, A0A6B3NWW6)
  (6S)-5,6,7,8-tetrahydrofolyl-(gamma-L-Glu)(n) + L-glutamate + ATP = (6S)-5,6,7,8-tetrahydrofolyl-(gamma-L-Glu)(n+1) + ADP + phosphate + H(+) [RHEA:10580]
  7,8-dihydropteroate + L-glutamate + ATP = 7,8-dihydrofolate + ADP + phosphate + H(+) [RHEA:23584]
  (6R)-5,10-methylenetetrahydrofolyl-(gamma-L-Glu)(n) + L-glutamate + ATP = (6R)-5,10-methylenetetrahydrofolyl-(gamma-L-Glu)(n+1) + ADP + phosphate + H(+) [RHEA:51912]
  10-formyltetrahydrofolyl-(gamma-L-Glu)(n) + L-glutamate + ATP = 10-formyltetrahydrofolyl-(gamma-L-Glu)(n+1) + ADP + phosphate + H(+) [RHEA:51904]

Not placed at a step:
Other members. Genes: folK (G3436_13540, A0A6B3NUI5), folK (G3436_15795, A0A6B3NVJ3)
